Pathway: ABC transporters - Methanobrevibacter smithii
KEGG pathway msi02010
Organism: Methanobrevibacter smithii (Prokaryotes > Archaea > Methanobacteriota > Methanobrevibacter)
Derived from the reference map by orthology, which does not show that the pathway is active here.
Class: Environmental Information Processing > Membrane transport

## Interactions and regulation (reference wiring, genes placed by orthology)
  Key: -> activation, -| inhibition, => induced expression, =| repressed expression, --- binding, -+- dissociation, ..> indirect effect, -/- lost interaction, ... state change.
  Orthophosphate is linked to the complex of Msm_0565 [pstB] + Msm_0566 [pstA] + Msm_0567 [pstC] + Msm_0568 [pstS] (relation type not given)
  Lipopolysaccharide is linked to the complex of Msm_1326 [wzt]/Msm_1592 [wzt] + Msm_1325 [wzm]/Msm_1593 [wzm] (relation type not given)
  Alkanesulfonate is linked to the complex of Msm_0290 [ssuB] + Msm_0291 [ssuC] + Msm_1469 [ssuA] (relation type not given)
  Bacitracin is linked to the complex of Msm_0593 [bcrA] + Msm_0594 [bcrB]/Msm_0595 [bcrB] (relation type not given)
  Molybdate is linked to the complex of Msm_1611 [modC] + Msm_1610 [modB] + Msm_1609 [modA] (relation type not given)
  Betaine/Choline/L-Proline is linked to the complex of Msm_0990 [opuA] + Msm_0991 [opuC] (relation type not given)
  Cobalt ion is linked to the complex of Msm_1620 [cbiQ]/Msm_0585 [cbiQ] + Msm_0583 [cbiM]/Msm_1618 [cbiM]/Msm_1488 [cbiM] + Msm_1621 [cbiO]/Msm_0586 [cbiO] + Msm_1619 [cbiN]/Msm_0584 [cbiN] (relation type not given)
  Nickel is linked to the complex of Msm_1620 [cbiQ]/Msm_0585 [cbiQ] + Msm_0583 [cbiM]/Msm_1618 [cbiM]/Msm_1488 [cbiM] + Msm_1621 [cbiO]/Msm_0586 [cbiO] (relation type not given)
  Biotin is linked to Msm_0429 [bioY] (relation type not given)
  Biotin is linked to the complex of Msm_0771 [ecfT] + Msm_0429 [bioY] (relation type not given)

## Genes
  Msm_1469: nitrate/sulfonate/bicarbonate ABC transporter, substrate-binding component, TauA [K15553]
  Msm_0291: nitrate/sulfonate/bicarbonate ABC transporter, permease component, TauC [K15554]
  Msm_0290: nitrate/sulfonate/bicarbonate ABC transporter, ATPase component, TauB [K15555; EC 7.6.2.14]
  Msm_1609: molybdate ABC transporter, substrate-binding component, ModA [K02020]
  Msm_1610: molybdate ABC transporter, permease component, ModC [K02018]
  Msm_1611: molybdate ABC transporter, ATPase component [K02017; EC 7.3.2.5]
  Msm_0991: nitrate/sulfonate/bicarbonate ABC transporter, substrate-binding component [K05845, K05846]
  Msm_0990: nitrate/sulfonate/bicarbonate ABC transporter, ATPase component [K05847; EC 7.6.2.9]
  Msm_0568: phosphate ABC transporter, phosphate-binding component, PstS [K02040]
  Msm_0567: phosphate ABC transporter, permease component, PstC [K02037]
  Msm_0566: phosphate ABC transporter, permease component, PstA [K02038]
  Msm_0565: phosphate ABC transporter, ATPase component, PstB [K02036; EC 7.3.2.1]
  Msm_1619: cobalt ABC transporter, substrate-binding component, CbiN [K02009]
  Msm_0584: cobalt ABC transporter, permease component [K02009]
  Msm_0583: cobalt ABC transporter, permease component, CbiM [K02007]
  Msm_1618: cobalamin biosynthesis protein M, CbiM [K02007]
  Msm_1488: cobalt ABC transporter, permease component, CbiM [K02007]
  Msm_1620: cobalt ABC transporter, permease component, CbiQ [K02008]
  Msm_0585: cobalt ABC transporter, permease component, CbiQ [K02008]
  Msm_1621: cobalt ABC transporter, ATPase component, CbiO [K02006]
  Msm_0586: cobalt ABC transporter, ATPase component, CbiO [K02006]
  Msm_0429: biotin biosynthesis protein, BioY [K03523]
  Msm_0771: cobalt ABC transporter, permease component, CbiQ [K16785]
  Msm_1325: predicted polysaccharide/polyol phosphate ABC transporter, permease component [K09690]
  Msm_1593: polysaccharide/polyol phosphate ABC transporter, permease component [K09690]
  Msm_1326: polysaccharide/polyol phosphate ABC transporter, ATPase component [K09691; EC 7.5.2.14]
  Msm_1592: polysaccharide/polyol phosphate ABC transporter, ATPase component [K09691; EC 7.5.2.14]
  Msm_0594: multidrug ABC transporter, permease component [K19310]
  Msm_0595: multidrug ABC transporter, permease component [K19310]
  Msm_0593: multidrug ABC transporter, ATPase component, CcmA [K19309]
  Msm_0774: multidrug ABC transporter, ATPase component [K14698; EC 7.-.-.-]
  Msm_0773: multidrug ABC transporter, ATPase component [K14699; EC 7.-.-.-]
